Pathway: Terpenoid backbone biosynthesis - Isoptericola halotolerans
KEGG pathway iha00900
Organism: Isoptericola halotolerans (Prokaryotes > Bacteria > Actinomycetota > Isoptericola)
Projected from a reference pathway through KEGG orthologs, so not all of it need apply to this organism.
Only part of this genome's gene assignments is listed here.
Class: Metabolism > Metabolism of terpenoids and polyketides

## C5 isoprenoid biosynthesis, non-mevalonate pathway (module M00096, complete in this genome)
1) D-Glyceraldehyde 3-phosphate + Pyruvate <=> 1-Deoxy-D-xylulose 5-phosphate. Pyruvate + D-Glyceraldehyde 3-phosphate <=> 1-Deoxy-D-xylulose 5-phosphate + CO2 (R05636, EC 2.2.1.7). Catalysed by 1-deoxy-D-xylulose-5-phosphate synthase: dxs (UQW22_13855).
2) 1-Deoxy-D-xylulose 5-phosphate => 2-C-Methyl-D-erythritol 4-phosphate. 2-C-Methyl-D-erythritol 4-phosphate + NADP+ <=> 1-Deoxy-D-xylulose 5-phosphate + NADPH + H+ (R05688, EC 1.1.1.267). Catalysed by 1-deoxy-D-xylulose-5-phosphate reductoisomerase: dxr (UQW22_16795).
3) 2-C-Methyl-D-erythritol 4-phosphate => 4-(Cytidine 5'-diphospho)-2-C-methyl-D-erythritol. 2-C-Methyl-D-erythritol 4-phosphate + CTP <=> 4-(Cytidine 5'-diphospho)-2-C-methyl-D-erythritol + Diphosphate (R05633, EC 2.7.7.60). Catalysed by 2-C-methyl-D-erythritol 4-phosphate cytidylyltransferase / 2-C-methyl-D-erythritol 2,4-cyclodiphosphate synthase: ispD (UQW22_08835).
4) 4-(Cytidine 5'-diphospho)-2-C-methyl-D-erythritol => 2-Phospho-4-(cytidine 5'-diphospho)-2-C-methyl-D-erythritol. Reaction R05634.
5) 2-Phospho-4-(cytidine 5'-diphospho)-2-C-methyl-D-erythritol => 2-C-Methyl-D-erythritol 2,4-cyclodiphosphate. 2-Phospho-4-(cytidine 5'-diphospho)-2-C-methyl-D-erythritol <=> 2-C-Methyl-D-erythritol 2,4-cyclodiphosphate + CMP (R05637, EC 4.6.1.12). Catalysed by 2-C-methyl-D-erythritol 4-phosphate cytidylyltransferase / 2-C-methyl-D-erythritol 2,4-cyclodiphosphate synthase: ispD.
6) 2-C-Methyl-D-erythritol 2,4-cyclodiphosphate => 1-Hydroxy-2-methyl-2-butenyl 4-diphosphate. 2-C-Methyl-D-erythritol 2,4-cyclodiphosphate + 2 Reduced ferredoxin <=> 1-Hydroxy-2-methyl-2-butenyl 4-diphosphate + H2O + 2 Oxidized ferredoxin (R08689, EC 1.17.7.1). Catalysed by (E)-4-hydroxy-3-methylbut-2-enyl-diphosphate synthase: ispG (UQW22_16785). Alternatively: 1-Hydroxy-2-methyl-2-butenyl 4-diphosphate + H2O + Oxidized flavodoxin <=> 2-C-Methyl-D-erythritol 2,4-cyclodiphosphate + Reduced flavodoxin (R10859, EC 1.17.7.3). Catalysed by (E)-4-hydroxy-3-methylbut-2-enyl-diphosphate synthase: ispG.
7) 1-Hydroxy-2-methyl-2-butenyl 4-diphosphate => Isopentenyl diphosphate. Reaction R05884.
8) Isopentenyl diphosphate <=> Dimethylallyl diphosphate (R01123, EC 5.3.3.2). Catalysed by isopentenyl-diphosphate Delta-isomerase: idi (UQW22_03680).

## Further reactions
- Acetyl-CoA <=> Acetoacetyl-CoA. 2 Acetyl-CoA <=> CoA + Acetoacetyl-CoA (R00238, EC 2.3.1.9). Catalysed by acetyl-CoA C-acetyltransferase: UQW22_17560.

## Modules complete in this genome
- C5 isoprenoid biosynthesis, non-mevalonate pathway (M00096)
